Pathway: Phenylalanine, tyrosine and tryptophan biosynthesis - Molothrus aeneus (bronzed cowbird)
KEGG pathway maen00400
Organism: Molothrus aeneus (bronzed cowbird) (Eukaryotes > Animals > Birds > Passeriformes)
Projected from a reference pathway through KEGG orthologs, so not all of it need apply to this organism.
Only part of this genome's gene assignments is listed here.
Class: Metabolism > Amino acid metabolism

## Reactions
- Phenylpyruvate <=> L-Phenylalanine. L-Phenylalanine + 2-Oxoglutarate <=> Phenylpyruvate + L-Glutamate (R00694, EC 2.6.1.1, 2.6.1.5). Catalysed by tyrosine aminotransferase: TAT (136561306); aspartate aminotransferase, mitochondrial: GOT2 (136561201).
- 3-(4-Hydroxyphenyl)pyruvate <=> L-Tyrosine. L-Tyrosine + 2-Oxoglutarate <=> 3-(4-Hydroxyphenyl)pyruvate + L-Glutamate (R00734, EC 2.6.1.1, 2.6.1.5). Catalysed by tyrosine aminotransferase: TAT; aspartate aminotransferase, mitochondrial: GOT2.
